CTP biosynthesis via salvage pathway in Chryseobacterium shigense

Class: Pyrimidine metabolism. Proteins placed by automatic annotation (unreviewed entries).

Sub-pathway: CTP from cytidine
Step 1 of 3: uridine/cytidine kinase (EC 2.7.1.48). Genes: SAMN05421639_101346 (A0A1N7HW18)
  uridine + ATP = UMP + ADP + H(+) [RHEA:16825]
  cytidine + ATP = CMP + ADP + H(+) [RHEA:24674]
Step 1 of 3: uridine/cytidine kinase (EC 2.7.1.48). Genes: HNP36_001262 (A0A841NFX9)
  cytidine + ATP = CMP + ADP + H(+) [RHEA:24674]
  uridine + ATP = UMP + ADP + H(+) [RHEA:16825]
